# Glutathione metabolism - Mycoplasma cavipharyngis
KEGG pathway mcag00480
Organism: Mycoplasma cavipharyngis (Prokaryotes > Bacteria > Mycoplasmatota > Mycoplasmoides)
Derived from the reference map by orthology, which does not show that the pathway is active here.
Class: Metabolism > Metabolism of other amino acids

Reactions
Cys-Gly => Glycine + L-Cysteine. Cys-Gly + H2O <=> L-Cysteine + Glycine (R00899, EC 3.4.11.1). Catalysed by leucyl aminopeptidase: MCAV_01460.
R-S-Cysteinylglycine => S-Substituted L-cysteine + Glycine. R-S-Cysteinylglycine + H2O <=> S-Substituted L-cysteine + Glycine (R04951, EC 3.4.11.1). Catalysed by leucyl aminopeptidase: MCAV_01460.
